Amino acid metabolism > biosynthesis > pyruvate family > pyruvate-derived amino acids > valine/leucine/isoleucine aminotransferase
Selaginella moellendorffii, MapMan bin assignment (PLAZA 5.0)

Identifier: 4.1.3.2.4
Parent bin: Amino acid metabolism > biosynthesis > pyruvate family > pyruvate-derived amino acids

Genes assigned to this bin (4):
SMO301G0008, SMO367G1060, SMO270G0088, SMO306G0037
